Pentose and glucuronate interconversions in unclassified Clostridiales 4 (metagenomic species pangenome msp_1905)
Subsystem of Gut microbiome atlas model msp_1905, a genome-scale metabolic model of unclassified Clostridiales 4 (metagenomic species pangenome msp_1905). It holds 8 reactions.
The model file names no subsystems; reactions are grouped by the subsystem or pathway that their identifiers have in BiGG, VMH, KEGG or MetaCyc, so a group may be only a fragment of its pathway.

reaction | equation | compartment | EC | gene rule | PMID
D-xylose:NADP+ 1-oxidoreductase | NADP + Xylose ⇌ NADPH + H+ + D-Xylonolactone | cytosol | 1.1.1.179 | - | -
Ribitol:NAD+ 2-oxidoreductase | NADH + H+ + D-Ribulose → NAD + Ribitol | cytosol | 1.1.1.56 | - | -
ATP:L-rhamnulose 1-phosphotransferase | ATP + L-Lyxulose ⇌ ADP + L-Xylulose 1-phosphate | cytosol | 2.7.1.5 | - | -
D-mannonate hydro-lyase | D-Mannonate → H2O + 2-keto-3-deoxygluconate | cytosol | 4.2.1.8 | - | -
rxn05122 | H2O + Digalacturonate → 2 D-Galacturonate | cytosol | 3.2.1.67 | - | -
D-Galacturonate ketol-isomerase | D-Galacturonate ⇌ D-Tagaturonate | cytosol | 5.3.1.12 | - | -
beta-D-Glucuronoside glucuronosohydrolase | H2O + Glucuronide → Alcohol + Glucuronate | cytosol | 3.2.1.31 | - | -
D-Glucuronate ketol-isomerase | Glucuronate ⇌ D-Fructuronate | cytosol | 5.3.1.12 | - | -